1-deoxy-D-xylulose 5-phosphate biosynthesis in Sphingobacterium paramultivorum

Class: Metabolic intermediate biosynthesis. Proteins placed by automatic annotation (unreviewed entries).

Sub-pathway: 1-deoxy-D-xylulose 5-phosphate from D-glyceraldehyde 3-phosphate and pyruvate
Step 1 of 1: 1-deoxy-D-xylulose-5-phosphate synthase (EC 2.2.1.7). Genes: dxs (HS960_20645, A0A7G5E7E3), dxs (HS960_06795, A0A7G5EAU0)
  D-glyceraldehyde 3-phosphate + pyruvate + H(+) = 1-deoxy-D-xylulose 5-phosphate + CO2 [RHEA:12605]
